(R)-pantothenate biosynthesis in Marinobacter nanhaiticus D15-8W

Class: Cofactor biosynthesis. Proteins placed by automatic annotation (unreviewed entries).

Sub-pathway: (R)-pantoate from 3-methyl-2-oxobutanoate
Step 1 of 2: 3-methyl-2-oxobutanoate hydroxymethyltransferase (EC 2.1.2.11). Genes: panB (J057_04411, N6X0I2)
  (6R)-5,10-methylene-5,6,7,8-tetrahydrofolate + 3-methyl-2-oxobutanoate + H2O = 2-dehydropantoate + (6S)-5,6,7,8-tetrahydrofolate [RHEA:11824]
Step 2 of 2: 2-dehydropantoate 2-reductase (EC 1.1.1.169). Genes: J057_05571 (N6VX34), J057_23660 (N6W2V5), J057_14710 (N6WNQ9)
  (R)-pantoate + NADP(+) = 2-dehydropantoate + NADPH + H(+) [RHEA:16233]

Sub-pathway: (R)-pantothenate from (R)-pantoate and beta-alanine
Step 1 of 1: pantoate--beta-alanine ligase (AMP-forming) (EC 6.3.2.1). Genes: panC (J057_04416, N6W383)
  (R)-pantoate + beta-alanine + ATP = (R)-pantothenate + AMP + diphosphate + H(+) [RHEA:10912]

Not placed at a step:
Other members. Genes: J057_14865 (N6WV49)
